One subsystem of 16bestgem Fistulifera solaris, a genome-scale metabolic model of Fistulifera solaris: 6 reactions and 31 genes.

1. acetyl-CoA synthetase
   coenzyme A + acetate + ATP ⇌ acetyl-CoA + diphosphate + AMP  (cytosol)
   Genes: (FisN_6Lh368 and FisN_6Hh368) or (FisN_22Lh084 and FisN_22Hh084) or (FisN_7Lh364 and FisN_7Hh364) or (FisN_10Lh107 and FisN_10Hh107) or (FisN_33Lh039 and FisN_33Hh039)

2. pyruvate-ferredoxin/flavodoxin oxidoreductase
   pyruvate + coenzyme A + 2 an oxidized ferredoxin [iron-sulfur] cluster ⇌ acetyl-CoA + CO2 + 2 a reduced ferredoxin [iron-sulfur] cluster + H+  (cytosol)
   Genes: (FisN_11Lh327) or (FisN_11Hh327)

3. methylenetetrahydrofolate dehydrogenase (NADP+) / methenyltetrahydrofolate cyclohydrolase / formyltetrahydrofolate synthetase
   a tetrahydrofolate + ATP + formate → an N10-formyltetrahydrofolate + ADP + phosphate  (cytosol)
   Genes: (FisN_13Hh315 and FisN_13Lh315) or (FisN_13Lh235 and FisN_13Hh235)

4. methylenetetrahydrofolate dehydrogenase (NADP+) / methenyltetrahydrofolate cyclohydrolase / formyltetrahydrofolate synthetase
   a 5,10-methenyltetrahydrofolate + H2O ⇌ an N10-formyltetrahydrofolate + H+  (cytosol)
   Genes: (FisN_13Hh315 and FisN_13Lh315) or (FisN_13Lh235 and FisN_13Hh235) or (FisN_18Hh190 and FisN_18Lh190) or (FisN_12Hh214 and FisN_12Lh214)

5. glycine cleavage system H protein
   glycine + a tetrahydrofolate + NAD+ ⇌ NADH + a 5,10-methylenetetrahydrofolate + ammonium + CO2  (cytosol)
   Genes: (FisN_5Hh467 and FisN_5Lh467) or (FisN_7Hh243 and FisN_7Lh243) or (FisN_1Hh476 and FisN_1Lh476) or (FisN_1Hh144) or (FisN_10Hh086)

6. methylenetetrahydrofolate dehydrogenase (NADP+) / methenyltetrahydrofolate cyclohydrolase / formyltetrahydrofolate synthetase
   a 5,10-methylenetetrahydrofolate + NADP+ ⇌ a 5,10-methenyltetrahydrofolate + NADPH  (cytosol)
   Genes: (FisN_13Hh315 and FisN_13Lh315) or (FisN_1Hh252 and FisN_1Lh252 and FisN_10Hu006) or (FisN_13Lh235 and FisN_13Hh235) or (FisN_10Hu006)

Genes: FisN_6Lh368, FisN_6Hh368, FisN_22Lh084, FisN_22Hh084, FisN_7Lh364, FisN_7Hh364, FisN_10Lh107, FisN_10Hh107, FisN_33Lh039, FisN_33Hh039, FisN_13Hh315, FisN_13Lh315, FisN_13Lh235, FisN_13Hh235, FisN_5Hh467, FisN_5Lh467, FisN_7Hh243, FisN_7Lh243, FisN_1Hh476, FisN_1Lh476, FisN_1Hh144, FisN_10Hh086, FisN_18Hh190, FisN_18Lh190, FisN_12Hh214, FisN_12Lh214, FisN_1Hh252, FisN_1Lh252, FisN_10Hu006, FisN_11Lh327, FisN_11Hh327

Subsystem: reductive glycine pathway of autotrophic CO2 fixation